Glycine, serine and threonine metabolism in Streptococcus downii
Subsystem of 1968889.3 (emmamglass/ProbioticsAndWomensHealth), a genome-scale metabolic model of Streptococcus downii. It holds 13 reactions and 22 genes.
The model file names no subsystems; reactions are grouped by the subsystem or pathway that their identifiers have in BiGG, VMH, KEGG or MetaCyc, so a group may be only a fragment of its pathway.
The model names genes by KEGG entries, such as sor:SOR_0990. These are probably homologs, not this organism's own genes.

- Dihydrolipolprotein + NAD <-> Lipoylprotein + NADH + H+ in the cytosol. dihydrolipoylprotein:NAD+ oxidoreductase (EC 1.8.1.4), encoded by sor:SOR_0990.
- ATP + L-Homoserine -> O-Phospho-L-homoserine + ADP + H+ in the cytosol. ATP:L-homoserine O-phosphotransferase (EC 2.7.1.39), encoded by hsw:Hsw_PA0101 or stv:V470_03520 or snu:SPNA45_00843.
- H2O + O-Phospho-L-homoserine -> Phosphate + L-Threonine in the cytosol. O-Phospho-L-homoserine phospho-lyase (adding water) (EC 4.2.3.1, 4.2.99.2), encoded by stv:V470_00780.
- L-Threonine -> 2-Oxobutyrate + NH3 in the cytosol. L-serine dehydratase (EC 4.3.1.19), encoded by stv:V470_08255.
- Ectoine + H2O <-> (2S)-2-acetamido-4-aminobutanoate in the cytosol. R09800 (EC 3.5.4.44), encoded by palg:HFP57_02005 or gtn:GTNG_2272.
- NAD + L-Homoserine <-> L-Aspartate4-semialdehyde + NADH + H+ in the cytosol. Homoserine Dehydrogenase (EC 1.1.1.3), encoded by sor:SOR_0767.
- NADP + L-Homoserine <-> NADPH + H+ + L-Aspartate4-semialdehyde in the cytosol. Homoserine Dehydrogenase (EC 1.1.1.3), encoded by sor:SOR_0767.
- NADPH + H+ + 4-Phospho-L-aspartate <-> NADP + Phosphate + L-Aspartate4-semialdehyde in the cytosol. Aspartate-Semialdehyde Dehydrogenase (EC 1.2.1.11), encoded by sgw:D7D53_04590 or kci:CKCE_0405.
- phosphoserine + H2O -> Phosphate + L-Serine in the cytosol. L-O-Phosphoserine phosphohydrolase (EC 3.1.3.3), encoded by sor:SOR_0965 or ddl:Desdi_2064 or obj:EIO64_02585.
- L-Serine -> NH3 + Pyruvate in the cytosol. L-Serine Ammonia-Lyase (EC 4.2.1.13, 4.3.1.17, 4.3.1.19), encoded by stv:V470_09340 or stv:V470_08255 or stv:V470_09345.
- L-Serine + Indoleglycerol phosphate <-> H2O + L-Tryptophan + Glyceraldehyde3-phosphate in the cytosol. Tryptophan Synthase (EC 4.2.1.20), encoded by sgw:D7D53_06500 or stv:V470_02090 or stv:V470_02130.
- L-Serine + Tetrahydrofolate <-> H2O + Glycine + 5-10-Methylenetetrahydrofolate in the cytosol. 5,10-Methylenetetrahydrofolate:glycine hydroxymethyltransferase (EC 2.1.2.1), encoded by stv:V470_04875 or fnc:HMPREF0946_01282.
- ATP + L-Aspartate <-> 4-Phospho-L-aspartate + ADP in the cytosol. Aspartate Kinase (EC 2.7.2.4), encoded by strn:SNAG_1552.

Genes: sor:SOR_0990, stv:V470_09340, stv:V470_08255, stv:V470_09345, hsw:Hsw_PA0101, stv:V470_03520, snu:SPNA45_00843, sgw:D7D53_06500, stv:V470_02090, stv:V470_02130, stv:V470_04875, fnc:HMPREF0946_01282, palg:HFP57_02005, gtn:GTNG_2272, sor:SOR_0767, sor:SOR_0965, ddl:Desdi_2064, obj:EIO64_02585, stv:V470_00780, strn:SNAG_1552, sgw:D7D53_04590, kci:CKCE_0405